MapMan bin: Protein biosynthesis > organelle machinery > plastidial ribosome > small ribosomal subunit proteome > component psRPS16
Species: Helianthus annuus
Database: MapMan bin assignment (PLAZA 5.0)
Identifier: 17.7.2.2.16
Parent bin: Protein biosynthesis > organelle machinery > plastidial ribosome > small ribosomal subunit proteome

Genes assigned to this bin (1):
- HanXRQChr00c0496g0575161
